Protein lipoylation via endogenous pathway in Salinihabitans flavidus

Class: Protein modification. Proteins placed by automatic annotation (unreviewed entries).

Sub-pathway: protein N(6)-(lipoyl)lysine from octanoyl-[acyl-carrier-protein]
Step 1 of 2: lipoyl(octanoyl) transferase (EC 2.3.1.181). Genes: lipB (SAMN04490248_1456, A0A1H8W7B1)
  octanoyl-[ACP] + L-lysyl-[protein] = N(6)-octanoyl-L-lysyl-[protein] + holo-[ACP] + H(+) [RHEA:17665]
Step 2 of 2: lipoyl synthase (EC 2.8.1.8). Genes: lipA (SAMN04490248_10957, A0A1H8RNX0)
  [[Fe-S] cluster scaffold protein carrying a second [4Fe-4S](2+) cluster] + N(6)-octanoyl-L-lysyl-[protein] + 2 oxidized [2Fe-2S]-[ferredoxin] + 2 S-adenosyl-L-methionine + 4 H(+) = [[Fe-S] cluster scaffold protein] + N(6)-[(R)-dihydrolipoyl]-L-lysyl-[protein] + 4 Fe(3+) + 2 hydrogen sulfide + 2 5'-deoxyadenosine + 2 L-methionine + 2 reduced [2Fe-2S]-[ferredoxin] [RHEA:16585]
